# Thiamine metabolism - Weissella viridescens
KEGG pathway wvr00730
Organism: Weissella viridescens (Prokaryotes > Bacteria > Bacilli > Weissella)
Derived from the reference map by orthology, which does not show that the pathway is active here.
Class: Metabolism > Metabolism of cofactors and vitamins

## Reactions
4-Amino-2-methyl-5-(phosphooxymethyl)pyrimidine => 4-Amino-5-hydroxymethyl-2-methylpyrimidine diphosphate. ATP + 4-Amino-2-methyl-5-(phosphooxymethyl)pyrimidine <=> ADP + 4-Amino-5-hydroxymethyl-2-methylpyrimidine diphosphate (R04509, EC 2.7.4.7). Catalysed by hydroxymethylpyrimidine/phosphomethylpyrimidine kinase: thiD (IE337_00505).
Thiamin monophosphate => Thiamine. Thiamin monophosphate + H2O <=> Thiamine + Orthophosphate (R02135, EC 3.1.3.100). Catalysed by ribosome biogenesis GTPase / thiamine phosphate phosphatase: rsgA (IE337_02925).
Thiamine => Thiamin diphosphate. ATP + Thiamine <=> AMP + Thiamin diphosphate (R00619, EC 2.7.6.2). Catalysed by thiamine pyrophosphokinase: IE337_02935.
4-Amino-5-hydroxymethyl-2-methylpyrimidine => 4-Amino-2-methyl-5-(phosphooxymethyl)pyrimidine. ATP + 4-Amino-5-hydroxymethyl-2-methylpyrimidine <=> ADP + 4-Amino-2-methyl-5-(phosphooxymethyl)pyrimidine (R03471, EC 2.7.1.49). Catalysed by hydroxymethylpyrimidine/phosphomethylpyrimidine kinase: thiD.
Thiamin diphosphate => Thiamin monophosphate. Thiamin diphosphate + H2O <=> Thiamin monophosphate + Orthophosphate (R00615, EC 3.6.1.-). Catalysed by ribosome biogenesis GTPase / thiamine phosphate phosphatase: rsgA.
Thiamin diphosphate => Thiamin triphosphate. Thiamin diphosphate + ADP <=> Thiamin triphosphate + AMP (R11319, EC 2.7.4.3). Catalysed by adenylate kinase: IE337_01010.
